# Mllt6
Organism: Mus musculus (translated from human by orthology)
Identifier: B1AR10

Regulation collected from pathway and interaction resources:
- Binding partners, no direction known: Cebpe [HPRD, Lit-BM-17; PMID 15588942]; Cebpg [HINT, HPRD, IntAct, SPIKE; PMID 33961781, 16189514, 16713569]; Dot1l [HINT, Lit-BM-17; PMID 19864429, 20203130, 26496610, 33961781]; Med15 [HPRD, SPIKE; PMID 16189514, 16713569]; Ubqln4 [HPRD, Lit-BM-17, SPIKE; PMID 16713569]